ternatin C5 biosynthesis

Organism: Cannabis sativa Purple Kush
Source: Csativa_pkCyc enzyme list, placed on PMN pathways by enzyme name (computationally predicted pathway/genome database)

Identifier: PWY-5295
Pathway class: Anthocyanin Biosynthesis
Linked pathways: delphinidin-3-O-β-D-glucoside -> anthocyanin biosynthesis (delphinidin 3-O-glucoside)
Expected taxonomic range: Magnoliopsida
Expected taxonomic range: Magnoliopsida
References: PMID 8991946, 12482461, 9834153, 14568080, 8588867, 16887235, 12481098, 12857844

Summary (from the reference record of this pathway):
General background: Ternatins are a group of 15 polyacetylated delphinidin glucosides that confer blue color to the petals of butterfly pea (Clitoria ternatea). The general structure of ternatins consists of malonylated delphinidin 3,3',5'-triglucosides having 3',5'-side chains with alternating D-glucose and p-coumaric acid units of varying lengths [PMID 8991946] [PMID 12482461]. Ternatins are categorized into three major groups, the A, B and D series that are characterized by either two D-glucose attached to the 3' and 5' position of the B-ring (A-series), a D-glucose and an acylated (p-coumaric acid) glucose chain (B-series) or two acylated glucose units (D-series) affixed to this position [PMID 9834153]. The variation of flower color depends on the chemical composition of the involved anthocyanins. Blue flower color changes to red-purple flowers in the Labiatae (compare shisonin biosynthesis, salvianin biosynthesis) when the backbone structure (peonidin to pelargonidin) and the length of acylated glucoside chains change. Similar to this blue flower color of butterfly-pea changes to other hues, such as mauve and white because of the lack of ternatins that contain acylated glucose units and an overall decreased content of anthocyanins [PMID 14568080]. There is some confusion in the literature with regard to the general compound name since ternatin is also commonly used to refer to a flavone (ternatin) that has been isolated from Egletes viscosa of the sunflower family [PMID 8588867] in contrast to the same named anthocyanidin compound (this pathway) isolated from species of the bean family. Ternatins are usually very stable in aqueous solutions. Because of this stability the flower pigment is traditionally utilized in Southeast Asia as food colorant [PMID 9834153] [PMID 8991946]. About the pathway: The simplest ternatin is ternatin C5 (this pathway) that is the starting point for the formation of the most complex ternatin, i.e. ternatin A1 and its intermediates. Ternatin A1 is formed through a series of acylation (four steps) and glucosylation (four steps) starting with the acylation with p-coumaric acid of ternatin C5 [PMID 9834153]. However, the actual sequence and corresponding enzymes of this pathway remain to be characterized. It has been proposed that the biosynthesis of ternatin C5 may occur by acylation with malonic acid of preternatin C5. Preternatins are triglucosylated delphinidins bearing no alphatic or aromatic acyl groups [PMID 9834153]. However, it could be shown that the malonation of delphinidin 3-O-glucoside catalyzed by the anthocyanidin 3-O-glucoside-6''-O-malonyltransferase (3MAT) precedes the 3' and 5'-O-glucosylation of the B-ring [PMID 16887235]. Other 3MAT's isolated from species of the Compositae [PMID 12481098] have been shown to have high affinities for delphinidin 3-O-glucoside although their malonylated products are not found in this species. The characteristic glucosylation pattern of ternatins, the 3,3',5'-triglucosylated delphinidin is formed by the catalytic activity of 3' and 5'-position specific glucosyltransferases thought to be involved in the early biosynthetic pathway of ternatins following the 6''-O-malonysation of the delphinidin 3-O-glucoside. A 3'-O-specific glucosyltransferase has also been isolated from Gentiana [PMID 12857844] involved in the formation of gentiodelphin that differs from ternatin e.g. by attached caffeic acid units instead of p-coumaric acid units.

Steps:
1. delphinidin-3-O-β-D-glucoside + malonyl-CoA => delphinidin 3-O-(6''-O-malonyl)-β-glucoside + coenzyme A (EC 2.3.1.171; RXN-8206)
   enzyme: delphinidin 3-O-glucoside 6\"-O-malonyltransferase, encoded by PK00138.1
2. UDP-α-D-glucose + delphinidin 3-O-(6''-O-malonyl)-β-glucoside => delphinidin-3-O-(6''-O-malonyl)-β-glucoside-3'-O-β-glucoside + UDP + H+ (EC 2.4.1.249; RXN-8208)
   no enzyme is linked to this step in the database
3. UDP-α-D-glucose + delphinidin-3-O-(6''-O-malonyl)-β-glucoside-3'-O-β-glucoside => ternatin C5 + UDP + H+ (EC 2.4.1.249; RXN-8209)
   no enzyme is linked to this step in the database

Genes (1): PK00138.1
